Organism: Erigeron canadensis
Source: MapMan bin assignment (PLAZA 5.0)

Genes assigned to this bin (2):
- ECA248G3752
- ECA248G0749

MapMan bin: Protein modification > phosphorylation > protein tyrosine phosphatase (PTP) superfamily > classical PTP phosphatase
Identifier: 18.4.24.1
Parent bin: Protein modification > phosphorylation > protein tyrosine phosphatase (PTP) superfamily
